Pyruvate metabolism - Azospirillum brasilense Az39
KEGG pathway abq00620
Organism: Azospirillum brasilense Az39 (Prokaryotes > Bacteria > Alphaproteobacteria > Azospirillum)
The steps and any description are KEGG's general ones. This genome's genes are matched to them by orthology.
Class: Metabolism > Carbohydrate metabolism

Pyruvate oxidation, pyruvate => acetyl-CoA (module M00307, complete in this genome)
1) Pyruvate + Thiamin diphosphate => 2-(alpha-Hydroxyethyl)thiamine diphosphate. Pyruvate + Thiamin diphosphate <=> 2-(alpha-Hydroxyethyl)thiamine diphosphate + CO2 (R00014, EC 1.2.4.1). Catalysed by pyruvate dehydrogenase E1 component subunit alpha: ABAZ39_17565; pyruvate dehydrogenase E1 component subunit beta: ABAZ39_17560; pyruvate dehydrogenase E1 component: ABAZ39_26865.
2) 2-(alpha-Hydroxyethyl)thiamine diphosphate + Enzyme N6-(lipoyl)lysine <=> [Dihydrolipoyllysine-residue acetyltransferase] S-acetyldihydrolipoyllysine + Thiamin diphosphate (R03270, EC 1.2.4.1). Catalysed by pyruvate dehydrogenase E1 component subunit alpha: ABAZ39_17565; pyruvate dehydrogenase E1 component subunit beta: ABAZ39_17560; pyruvate dehydrogenase E1 component: ABAZ39_26865.
3) [Dihydrolipoyllysine-residue acetyltransferase] S-acetyldihydrolipoyllysine <=> Acetyl-CoA + Enzyme N6-(dihydrolipoyl)lysine. Acetyl-CoA + Enzyme N6-(dihydrolipoyl)lysine <=> CoA + [Dihydrolipoyllysine-residue acetyltransferase] S-acetyldihydrolipoyllysine (R02569, EC 2.3.1.12). Catalysed by pyruvate dehydrogenase E2 component (dihydrolipoyllysine-residue acetyltransferase): ABAZ39_10670, ABAZ39_17555, ABAZ39_29055.
  Alternative to steps 1-3: Pyruvate => Acetyl-CoA. Pyruvate + CoA + NAD+ <=> Acetyl-CoA + CO2 + NADH + H+ (R00209, EC 1.2.1.104). Catalysed by pyruvate dehydrogenase E1 component subunit alpha: ABAZ39_17565; pyruvate dehydrogenase E1 component subunit beta: ABAZ39_17560; pyruvate dehydrogenase E1 component: ABAZ39_26865; dihydrolipoyl dehydrogenase: ABAZ39_02060, ABAZ39_17550; pyruvate dehydrogenase E2 component (dihydrolipoyllysine-residue acetyltransferase): ABAZ39_10670, ABAZ39_17555, ABAZ39_29055. Alternatively: 2 Reduced ferredoxin + Acetyl-CoA + CO2 + 2 H+ <=> 2 Oxidized ferredoxin + Pyruvate + CoA (R01196, EC 1.2.7.11). Catalysed by 2-oxoglutarate/2-oxoacid ferredoxin oxidoreductase subunit alpha: ABAZ39_13480; 2-oxoglutarate/2-oxoacid ferredoxin oxidoreductase subunit beta: ABAZ39_13485.
4) Enzyme N6-(dihydrolipoyl)lysine <=> Enzyme N6-(lipoyl)lysine. Enzyme N6-(dihydrolipoyl)lysine + NAD+ <=> Enzyme N6-(lipoyl)lysine + NADH + H+ (R07618, EC 1.8.1.4). Catalysed by dihydrolipoyl dehydrogenase: ABAZ39_02060, ABAZ39_17550.

Phosphate acetyltransferase-acetate kinase pathway, acetyl-CoA => acetate (module M00579, complete in this genome)
1) Acetyl-CoA <=> Acetyl phosphate. Acetyl-CoA + Orthophosphate <=> CoA + Acetyl phosphate (R00230, EC 2.3.1.8). Catalysed by phosphate acetyltransferase: ABAZ39_02620, ABAZ39_05490, ABAZ39_30020, ABAZ39_30790.
2) Acetyl phosphate <=> Acetate. ATP + Acetate <=> ADP + Acetyl phosphate (R00315, EC 2.7.2.1). Catalysed by acetate kinase: ABAZ39_02625, ABAZ39_30795.

CAM (Crassulacean acid metabolism), dark (module M00168, complete in this genome)
1) Phosphoenolpyruvate + CO2 => Oxaloacetate. Orthophosphate + Oxaloacetate <=> H2O + Phosphoenolpyruvate + CO2 (R00345, EC 4.1.1.31). Catalysed by phosphoenolpyruvate carboxylase: ABAZ39_31205.
2) Oxaloacetate <=> (S)-Malate. (S)-Malate + NAD+ <=> Oxaloacetate + NADH + H+ (R00342, EC 1.1.1.37). Catalysed by malate dehydrogenase: ABAZ39_12205.

CAM (Crassulacean acid metabolism), light (module M00169, complete in this genome)
1) (S)-Malate <=> Pyruvate + CO2. (S)-Malate + NADP+ <=> Pyruvate + CO2 + NADPH + H+ (R00216, EC 1.1.1.40). Catalysed by malate dehydrogenase (oxaloacetate-decarboxylating)(NADP+): ABAZ39_00120, ABAZ39_21905.
2) Pyruvate <=> Phosphoenolpyruvate. ATP + Pyruvate + Orthophosphate <=> AMP + Phosphoenolpyruvate + Diphosphate (R00206, EC 2.7.9.1). Catalysed by pyruvate, orthophosphate dikinase: ABAZ39_07530, ABAZ39_31500.

Further reactions
  Phosphoenolpyruvate => Pyruvate. ATP + Pyruvate <=> ADP + Phosphoenolpyruvate (R00200, EC 2.7.1.40). Catalysed by pyruvate kinase: ABAZ39_07540, ABAZ39_08715, ABAZ39_18405, ABAZ39_30740.
  Acetyl phosphate => Acetate. Acetyl phosphate + H2O <=> Acetate + Orthophosphate (R00317, EC 3.6.1.7). Catalysed by acylphosphatase: ABAZ39_31100.
  Acetyl-CoA + Formate <=> Pyruvate. Acetyl-CoA + Formate <=> CoA + Pyruvate (R00212, EC 2.3.1.54). Catalysed by formate C-acetyltransferase: ABAZ39_21875, ABAZ39_30780.
  Acetate <=> Acetyl adenylate. ATP + Acetate <=> Diphosphate + Acetyl adenylate (R00316, EC 6.2.1.1). Catalysed by acetyl-CoA synthetase: ABAZ39_12800, ABAZ39_20310, ABAZ39_24685.
  Acetyl adenylate <=> Acetyl-CoA. Acetyl adenylate + CoA <=> AMP + Acetyl-CoA (R00236, EC 6.2.1.1). Catalysed by acetyl-CoA synthetase: ABAZ39_12800, ABAZ39_20310, ABAZ39_24685.
  Acetyl-CoA => Acetoacetyl-CoA. 2 Acetyl-CoA <=> CoA + Acetoacetyl-CoA (R00238, EC 2.3.1.9). Catalysed by acetyl-CoA C-acetyltransferase: ABAZ39_24635, ABAZ39_25300, ABAZ39_27860, ABAZ39_30910.
  Acetyl-CoA => (R)-2-Hydroxybutane-1,2,4-tricarboxylate. Acetyl-CoA + H2O + 2-Oxoglutarate <=> (R)-2-Hydroxybutane-1,2,4-tricarboxylate + CoA (R00271, EC 2.3.3.14). Catalysed by homocitrate synthase NifV: ABAZ39_10085.
  Acetyl-CoA => (S)-Malate. (S)-Malate + CoA <=> Acetyl-CoA + H2O + Glyoxylate (R00472, EC 2.3.3.9). Catalysed by malate synthase: ABAZ39_01350, ABAZ39_10150.
  Pyruvate => Acetate. Pyruvate + Ubiquinone + H2O <=> Acetate + Ubiquinol + CO2 (R03145, EC 1.2.5.1). Catalysed by pyruvate dehydrogenase (quinone): ABAZ39_32745.
  Acetate <=> Acetyl-CoA. Succinyl-CoA + Acetate <=> Acetyl-CoA + Succinate (R10343, EC 2.8.3.18). Catalysed by succinyl-CoA:acetate CoA-transferase: ABAZ39_26615.
  Acetyl-CoA => Malonyl-CoA. ATP + Acetyl-CoA + HCO3- <=> ADP + Orthophosphate + Malonyl-CoA (R00742, EC 6.4.1.2). Catalysed by acetyl-CoA carboxylase, biotin carboxylase subunit: ABAZ39_03125; acetyl-CoA carboxylase carboxyl transferase subunit alpha: ABAZ39_01365; acetyl-CoA carboxylase carboxyl transferase subunit beta: ABAZ39_00750; acetyl-CoA carboxylase biotin carboxyl carrier protein: ABAZ39_03120.
  Acetyl-CoA => alpha-Isopropylmalate. alpha-Isopropylmalate + CoA <=> Acetyl-CoA + 3-Methyl-2-oxobutanoic acid + H2O (R01213, EC 2.3.3.13). Catalysed by 2-isopropylmalate synthase: ABAZ39_02970, ABAZ39_11250.
  (R)-Lactate => Pyruvate. (R)-Lactate + 2 Ferricytochrome c <=> Pyruvate + 2 Ferrocytochrome c + 2 H+ (R00197, EC 1.1.2.4). Catalysed by D-lactate dehydrogenase (cytochrome): ABAZ39_02885.
  (R)-Lactate => Pyruvate. (R)-Lactate + Acceptor <=> Pyruvate + Reduced acceptor (R00297, EC 1.1.99.6). Catalysed by D-lactate dehydrogenase: ABAZ39_25100.
  Phosphoenolpyruvate => Pyruvate. Nucleoside triphosphate + Pyruvate <=> NDP + Phosphoenolpyruvate (R02320, EC 2.7.1.40). Catalysed by pyruvate kinase: ABAZ39_07540, ABAZ39_08715, ABAZ39_18405, ABAZ39_30740.
  Oxaloacetate <=> Phosphoenolpyruvate. GTP + Oxaloacetate <=> GDP + Phosphoenolpyruvate + CO2 (R00431, EC 4.1.1.32). Catalysed by phosphoenolpyruvate carboxykinase (GTP): ABAZ39_15115.
  Oxaloacetate <=> Phosphoenolpyruvate. ITP + Oxaloacetate <=> IDP + Phosphoenolpyruvate + CO2 (R00726, EC 4.1.1.32). Catalysed by phosphoenolpyruvate carboxykinase (GTP): ABAZ39_15115.
  (S)-Malate <=> Fumarate. (S)-Malate <=> Fumarate + H2O (R01082, EC 4.2.1.2). Catalysed by fumarate hydratase, class I: ABAZ39_06945; fumarate hydratase, class II: ABAZ39_09420.
  (S)-Lactate <=> Pyruvate. (S)-Lactate + NAD+ <=> Pyruvate + NADH + H+ (R00703, EC 1.1.1.27). Catalysed by L-lactate dehydrogenase: ABAZ39_14535.
  Acetaldehyde <=> Acetyl-CoA. Acetaldehyde + CoA + NAD+ <=> Acetyl-CoA + NADH + H+ (R00228, EC 1.2.1.10). Catalysed by acetaldehyde dehydrogenase / alcohol dehydrogenase: ABAZ39_32640.
  Acetaldehyde <=> Acetate. Acetaldehyde + NAD+ + H2O <=> Acetate + NADH + H+ (R00710, EC 1.2.1.3). Catalysed by aldehyde dehydrogenase (NAD+): ABAZ39_24645, ABAZ39_25770, ABAZ39_26155, ABAZ39_31365.
  Acetaldehyde <=> Acetate. Acetaldehyde + NADP+ + H2O <=> Acetate + NADPH + H+ (R00711, EC 1.2.1.-). Catalysed by aldehyde dehydrogenase: ABAZ39_11315.
  Ethanol <=> Acetaldehyde. Ethanol + NAD+ <=> Acetaldehyde + NADH + H+ (R00754, EC 1.1.1.1). Catalysed by S-(hydroxymethyl)glutathione dehydrogenase / alcohol dehydrogenase: ABAZ39_22405; acetaldehyde dehydrogenase / alcohol dehydrogenase: ABAZ39_32640; alcohol dehydrogenase, propanol-preferring: ABAZ39_11655.
  (R)-S-Lactoylglutathione => (R)-Lactate. (R)-S-Lactoylglutathione + H2O <=> Glutathione + (R)-Lactate (R01736, EC 3.1.2.6). Catalysed by hydroxyacylglutathione hydrolase: ABAZ39_19175, ABAZ39_20790.
  (R)-Lactaldehyde <=> Methylglyoxal. (R)-Lactaldehyde + NAD+ <=> Methylglyoxal + NADH + H+ (R02527, EC 1.1.1.79). Catalysed by glyoxylate/hydroxypyruvate reductase: ABAZ39_01900.
  (R)-S-Lactoylglutathione <=> Methylglyoxal. (R)-S-Lactoylglutathione <=> Glutathione + Methylglyoxal (R02530, EC 4.4.1.5). Catalysed by lactoylglutathione lyase: ABAZ39_08165, ABAZ39_32045.
  Ethanol <=> Acetaldehyde. Ethanol + 2 Ferricytochrome c <=> 2 Ferrocytochrome c + Acetaldehyde + 2 H+ (R05198, EC 1.1.2.8). Catalysed by alcohol dehydrogenase (cytochrome c): ABAZ39_02360, ABAZ39_29210.

Other genes on the map
  ABAZ39_30425: hydrolase [K29029; EC 5.3.2.2]

Compounds on the reference map, across all species
Pyruvate; Acetyl-CoA; Acetate; Oxaloacetate; Succinate; Formate; Thiamin diphosphate; Phosphoenolpyruvate; Malonyl-CoA; Acetaldehyde; Fumarate; (S)-Malate; (S)-Lactate; Acetyl phosphate; (R)-Lactate; Acetoacetyl-CoA; (S)-Lactaldehyde; Ethanol; Methylglyoxal; (R)-Lactaldehyde; (R)-2-Hydroxybutane-1,2,4-tricarboxylate; (R)-2-Ethylmalate; alpha-Isopropylmalate; Acetylenedicarboxylate; (R)-S-Lactoylglutathione; 2-Hydroxyethylenedicarboxylate; 2-(alpha-Hydroxyethyl)thiamine diphosphate; Acetyl adenylate; 2-Propylmalate; Enzyme N6-(lipoyl)lysine; Enzyme N6-(dihydrolipoyl)lysine; [Dihydrolipoyllysine-residue acetyltransferase] S-acetyldihydrolipoyllysine

Modules complete in this genome
  Phosphate acetyltransferase-acetate kinase pathway, acetyl-CoA => acetate (M00579)
  CAM (Crassulacean acid metabolism), dark (M00168)
  Pyruvate oxidation, pyruvate => acetyl-CoA (M00307)
  CAM (Crassulacean acid metabolism), light (M00169)

Related pathways
  Glycolysis / Gluconeogenesis; Citrate cycle (TCA cycle); Fatty acid biosynthesis; Alanine, aspartate and glutamate metabolism; Glycine, serine and threonine metabolism; Valine, leucine and isoleucine biosynthesis; Lysine biosynthesis; Glyoxylate and dicarboxylate metabolism; Propanoate metabolism; Butanoate metabolism; Nicotinate and nicotinamide metabolism
